L-tryptophan biosynthesis in Nocardioides dokdonensis FR1436

Class: Amino-acid biosynthesis. Proteins placed by automatic annotation (unreviewed entries).

Sub-pathway: L-tryptophan from chorismate
Step 2 of 5: anthranilate phosphoribosyltransferase (EC 2.4.2.18). Genes: trpD (I601_2659, A0A1A9GNQ4)
  N-(5-phospho-beta-D-ribosyl)anthranilate + diphosphate = 5-phospho-alpha-D-ribose 1-diphosphate + anthranilate [RHEA:11768]
Step 4 of 5: indole-3-glycerol-phosphate synthase (EC 4.1.1.48). Genes: trpC (I601_3686, A0A1A9GRK2)
  1-(2-carboxyphenylamino)-1-deoxy-D-ribulose 5-phosphate + H(+) = (1S,2R)-1-C-(indol-3-yl)glycerol 3-phosphate + CO2 + H2O [RHEA:23476]
Step 5 of 5: tryptophan synthase (EC 4.2.1.20). Genes: trpA (I601_3684, A0A1A9GP55), trpB (I601_3685, A0A1A9GQZ5)
  (1S,2R)-1-C-(indol-3-yl)glycerol 3-phosphate + L-serine = D-glyceraldehyde 3-phosphate + L-tryptophan + H2O [RHEA:10532]
